Xylan biosynthesis

Organism: Phoenix dactylifera
Source: Plant Reactome R-PDA-5654909; GO: xylan biosynthetic process (GO:0045492)

Inferred computationally, by protein orthology, from the curated rice pathway; names of forms and residue numbers follow that pathway's proteins.

Part of: Carbohydrate metabolism

Steps (the source gives no order; links and order are inferred where one step's product is used by another):

(1) (1->4)-beta-D-xylan [Golgi lumen]->(1->4)-beta-D-xylan (n+1) [Golgi lumen]
(1->4)-beta-D-xylan + UDP-Xyl → (1->4)-beta-D-xylan (n+1) + UDP
Compartment: Golgi lumen
Enzyme or catalyst: glycotransferase family GT43, 1,4-beta-D-xylan synthase activity (EC 2.4.2.24)
Where:
  UDP-Xyl = UDP-alpha-D-xylose(2-)
  (1->4)-beta-D-xylan (n+1) = (1->4)-beta-D-xylan
  glycotransferase family GT43 = any of Homologues of Glycosyltranferase family GT43 OsGT43H (LOC_Os04 g01280), Homologues of Glycosyltransferase family OSGT43E (LOC_Os05g48600), Homologues of glycosyltransferase family GT43 OsGT43A (LOC_Os05 g03174)
  Homologues of Glycosyltranferase family GT43 OsGT43H (LOC_Os04 g01280) = any of PDK_30s1002601g001, PDK_30s6550967g006, PDK_30s986901g010, PDK_30s1106391g001
  Homologues of Glycosyltransferase family OSGT43E (LOC_Os05g48600) = any of PDK_30s1136471g004, PDK_30s806131g001
  Homologues of glycosyltransferase family GT43 OsGT43A (LOC_Os05 g03174) = any of PDK_30s1099211g001, PDK_30s796641g003
Leads to: step 2, step 3

(2) (1->4)-beta-D-xylan (n+1) [Golgi lumen]->glucuronoxylan [Golgi lumen]
(1->4)-beta-D-xylan (n+1) + UDP-GlcA → glucuronoxylan + UDP
Compartment: Golgi lumen
Enzyme or catalyst: PDK_30s798691g005, glucuronoxylan glucuronosyltransferase activity
Where:
  UDP-GlcA = UDP-alpha-D-glucuronate(3-)

(3) (1->4)-beta-D-xylan (n+1) [Golgi lumen]->arabinoxylan [Golgi lumen]
(1->4)-beta-D-xylan (n+1) + UDP-L-arabinose → arabinoxylan + UDP
Compartment: Golgi lumen
Enzyme or catalyst: Homologues of Glycosyltransferase XAX1 (LOC_Os02g22380), arabinosyltransferase activity
Where:
  Homologues of Glycosyltransferase XAX1 (LOC_Os02g22380) = any of PDK_30s732071g004, PDK_30s732071g009, PDK_30s1148281g005, PDK_30s995021g001, PDK_30s732071g003, PDK_30s732071g007, PDK_30s1148281g004, PDK_30s732071g008, PDK_30s732071g010, PDK_30s732071g002

Genes (19): PDK_30s1002601g001, PDK_30s1099211g001, PDK_30s1106391g001, PDK_30s1136471g004, PDK_30s1148281g004, PDK_30s1148281g005, PDK_30s6550967g006, PDK_30s732071g002, PDK_30s732071g003, PDK_30s732071g004, PDK_30s732071g007, PDK_30s732071g008, PDK_30s732071g009, PDK_30s732071g010, PDK_30s796641g003, PDK_30s798691g005, PDK_30s806131g001, PDK_30s986901g010, PDK_30s995021g001